AGORA2 Lactobacillus gasseri MV 22: Phenylalanine metabolism
Organism: Lactobacillus gasseri MV 22
7 reactions and 1 gene.
Reactions are grouped by the subsystem they have in other AGORA2 strains.

1. 3-deoxy-D-arabino-heptulosonate 7-phosphate synthetase, EC 4.1.2.15
   D-Erythrose 4-phosphate + Water + Phosphoenolpyruvate -> 2-Dehydro-3-deoxy-D-arabino-heptonate 7-phosphate + hydrogenphosphate  (cytoplasm)

2. 3-dehydroquinate synthase, EC 4.2.3.4
   2-Dehydro-3-deoxy-D-arabino-heptonate 7-phosphate -> 3-Dehydroquinate + hydrogenphosphate  (cytoplasm)

3. 3-dehydroquinate dehydratase, irreversible, EC 4.2.1.10
   3-Dehydroquinate -> 3-Dehydroshikimate + Water  (cytoplasm)
   Genes: Lactobacillus_gasseri_MV_22__.RAST.CDS.30

4. shikimate dehydrogenase, EC 1.1.1.25
   3-Dehydroshikimate + proton + Nicotinamide adenine dinucleotide phosphate - reduced <-> Nicotinamide adenine dinucleotide phosphate + Shikimate  (cytoplasm)

5. shikimate kinase, EC 2.7.1.71
   ATP + Shikimate -> ADP + proton + Shikimate 5-phosphate  (cytoplasm)

6. 3-phosphoshikimate 1-carboxyvinyltransferase, EC 2.5.1.19
   Phosphoenolpyruvate + Shikimate 5-phosphate <-> 5-O-(1-Carboxyvinyl)-3-phosphoshikimate + hydrogenphosphate  (cytoplasm)

7. chorismate synthase, EC 4.2.3.5
   5-O-(1-Carboxyvinyl)-3-phosphoshikimate -> chorismate + hydrogenphosphate  (cytoplasm)